One subsystem of EMBL GEMs Mycobacterium palustre DSM 44572, a genome-scale metabolic model of Mycobacterium palustre DSM 44572: 12 reactions and 10 genes.
The model file names no subsystems; reactions are grouped by the subsystem or pathway that their identifiers have in BiGG, VMH, KEGG or MetaCyc, so a group may be only a fragment of its pathway.

- H+ + NADPH + O2 + Palmitoyl-CoA (n-C16:0CoA) => 2 H2O + Hexadecenoyl-CoA (n-C16:1CoA) + NADP+ in the cytosol. Palmitoyl CoA desaturase  n C160CoA   n C161CoA (EC 1.14.19.1), encoded by WP_085080150.1.
- H+ + NADPH + O2 + Stearoyl-CoA (n-C18:0CoA) => 2 H2O + NADP+ + Octadecenoyl-CoA (n-C18:1CoA) in the cytosol. Stearoyl CoA desaturase  n C180CoA   n C181CoA (EC 1.14.19.1), encoded by WP_085077627.1 or WP_085078604.1.
- ATP + 9 CoA + 7 FAD + 8 H2O + 8 NAD+ + Octadecenoate (n-C18:1) => 9 Acetyl-CoA + AMP + 7 FADH2 + 8 H+ + 8 NADH + Diphosphate in the cytosol. FAO10, encoded by WP_085076365.1 and WP_085076366.1 and WP_085077541.1 and WP_085081214.1.
- ATP + 8 CoA + 6 FAD + 7 H2O + Hexadecenoate (n-C16:1) + 7 NAD+ => 8 Acetyl-CoA + AMP + 6 FADH2 + 7 H+ + 7 NADH + Diphosphate in the cytosol. FAO11, encoded by WP_085076365.1 and WP_085076366.1 and WP_085077541.1 and WP_085081214.1.
- ATP + 8 CoA + 7 FAD + 7 H2O + Hexadecanoate (n-C16:0) + 7 NAD+ => 8 Acetyl-CoA + AMP + 7 FADH2 + 7 H+ + 7 NADH + Diphosphate in the cytosol. Fatty acid oxidation (n-C16:0), encoded by WP_085076365.1 and WP_085076366.1 and WP_085077541.1 and WP_085081214.1.
- ATP + 9 CoA + 8 FAD + 8 H2O + 8 NAD+ + Octadecanoate (n-C18:0) => 9 Acetyl-CoA + AMP + 8 FADH2 + 8 H+ + 8 NADH + Diphosphate in the cytosol. Fatty acid oxidation (octadecanoate), encoded by WP_085076365.1 and WP_085076366.1 and WP_085077541.1 and WP_085081214.1.
- Decanoate (n-C10:0) + 3 H+ + Malonyl-CoA + 2 NADPH => CO2 + CoA + Dodecanoate (n-C12:0) + H2O + 2 NADP+ in the cytosol. Fatty acid synthase  n C120 (EC 2.3.1.85), no gene assigned.
- Dodecanoate (n-C12:0) + 3 H+ + Malonyl-CoA + 2 NADPH => CO2 + CoA + H2O + 2 NADP+ + Tetradecanoate (n-C14:0) in the cytosol. Fatty acid synthase  n C140 (EC 2.3.1.85), encoded by WP_085078890.1.
- ATP + 7 CoA + 6 FAD + 6 H2O + 6 NAD+ + Tetradecanoate (n-C14:0) => 7 Acetyl-CoA + AMP + 6 FADH2 + 6 H+ + 6 NADH + Diphosphate in the cytosol. Fatty acid oxidation (tetradecanoate), encoded by WP_085076365.1 and WP_085076366.1 and WP_085077541.1 and WP_085081214.1.
- 3 H+ + Malonyl-CoA + 2 NADPH + Octadecanoate (n-C18:0) => CO2 + CoA + H2O + 2 NADP+ + Arachidic acid in the cytosol. FAS200, no gene assigned.
- H+ + Malonyl-CoA => Acetyl-CoA + CO2 in the cytosol. Malonyl-CoA Decarboxylase cytoplasmic (EC 4.1.1.9), encoded by WP_085081427.1.
- H2O + Phosphatidyl 1D myo inositol => 1,2-Diacyl-sn-glycerol (dihexadecanoyl, n-C16:0) + H+ + 1D-myo-Inositol 1-phosphate in the cytosol. PLCD, encoded by WP_085077589.1.

Genes: WP_085080150.1, WP_085077627.1, WP_085078604.1, WP_085076365.1, WP_085076366.1, WP_085077541.1, WP_085081214.1, WP_085078890.1, WP_085081427.1, WP_085077589.1

Subsystem: Fatty Acid Metabolism